A KEGG organism pathway
Organism: Podospora pseudocomata (Eukaryotes > Fungi > Ascomycetes > Sordariomycetes)
Genes are placed on KEGG's reference pathway by orthology. The organism may not use every step.

Reaction sequence 1:
(1) Pyruvate + Thiamin diphosphate => 2-(alpha-Hydroxyethyl)thiamine diphosphate. Pyruvate + Thiamin diphosphate <=> 2-(alpha-Hydroxyethyl)thiamine diphosphate + CO2 (R00014, EC 1.2.4.1). Catalysed by pyruvate dehydrogenase E1 component subunit alpha: PDA1 (87913757); pyruvate dehydrogenase E1 component subunit beta: PDB1 (87905902).
(2) 2-(alpha-Hydroxyethyl)thiamine diphosphate + Enzyme N6-(lipoyl)lysine <=> [Dihydrolipoyllysine-residue acetyltransferase] S-acetyldihydrolipoyllysine + Thiamin diphosphate (R03270, EC 1.2.4.1). Catalysed by pyruvate dehydrogenase E1 component subunit alpha: PDA1; pyruvate dehydrogenase E1 component subunit beta: PDB1.
(3) [Dihydrolipoyllysine-residue acetyltransferase] S-acetyldihydrolipoyllysine <=> Acetyl-CoA + Enzyme N6-(dihydrolipoyl)lysine. Acetyl-CoA + Enzyme N6-(dihydrolipoyl)lysine <=> CoA + [Dihydrolipoyllysine-residue acetyltransferase] S-acetyldihydrolipoyllysine (R02569, EC 2.3.1.12). Catalysed by pyruvate dehydrogenase E2 component (dihydrolipoyllysine-residue acetyltransferase): LAT1 (87908427).
* Alternative to steps 1-3: Pyruvate => Acetyl-CoA. Pyruvate + CoA + NAD+ <=> Acetyl-CoA + CO2 + NADH + H+ (R00209, EC 1.2.1.104). Catalysed by pyruvate dehydrogenase E1 component subunit alpha: PDA1; pyruvate dehydrogenase E1 component subunit beta: PDB1; dihydrolipoyl dehydrogenase: LPD1 (87910910); pyruvate dehydrogenase E2 component (dihydrolipoyllysine-residue acetyltransferase): LAT1.
(4) Enzyme N6-(dihydrolipoyl)lysine <=> Enzyme N6-(lipoyl)lysine. Enzyme N6-(dihydrolipoyl)lysine + NAD+ <=> Enzyme N6-(lipoyl)lysine + NADH + H+ (R07618, EC 1.8.1.4). Catalysed by dihydrolipoyl dehydrogenase: LPD1.

Further reactions:
* (S)-Malate <=> Pyruvate + CO2. (S)-Malate + NADP+ <=> Pyruvate + CO2 + NADPH + H+ (R00216, EC 1.1.1.40). Catalysed by malate dehydrogenase (oxaloacetate-decarboxylating)(NADP+): QC762_211120 (87907918).
* Acetyl phosphate <=> Acetate. ATP + Acetate <=> ADP + Acetyl phosphate (R00315, EC 2.7.2.1). Catalysed by acetate kinase: QC762_113790 (87905710).
* Oxaloacetate <=> (S)-Malate. (S)-Malate + NAD+ <=> Oxaloacetate + NADH + H+ (R00342, EC 1.1.1.37). Catalysed by malate dehydrogenase: MDH1 (87908454), QC762_710620 (87913817).
* Pyruvate <=> Phosphoenolpyruvate. ATP + Pyruvate + H2O <=> AMP + Phosphoenolpyruvate + Orthophosphate (R00199, EC 2.7.9.2). Catalysed by pyruvate, water dikinase: QC762_0063290 (87903292).
* Phosphoenolpyruvate => Pyruvate. ATP + Pyruvate <=> ADP + Phosphoenolpyruvate (R00200, EC 2.7.1.40). Catalysed by pyruvate kinase: PYK1 (87910723).
* Acetyl phosphate => Acetate. Acetyl phosphate + H2O <=> Acetate + Orthophosphate (R00317, EC 3.6.1.7). Catalysed by acylphosphatase: QC762_113510 (87905677).
* Acetyl-CoA => Acetate. Acetyl-CoA + H2O <=> CoA + Acetate (R00227, EC 3.1.2.1). Catalysed by acetyl-CoA hydrolase: ACH1 (87909296).
* Acetate <=> Acetyl adenylate. ATP + Acetate <=> Diphosphate + Acetyl adenylate (R00316, EC 6.2.1.1). Catalysed by acetyl-CoA synthetase: ACS2 (87908937).
* Acetyl adenylate <=> Acetyl-CoA. Acetyl adenylate + CoA <=> AMP + Acetyl-CoA (R00236, EC 6.2.1.1). Catalysed by acetyl-CoA synthetase: ACS2.
* Acetyl-CoA => Acetoacetyl-CoA. 2 Acetyl-CoA <=> CoA + Acetoacetyl-CoA (R00238, EC 2.3.1.9). Catalysed by acetyl-CoA C-acetyltransferase: ERG10 (87905227), QC762_601590 (87911765).
* Acetyl-CoA => (R)-2-Hydroxybutane-1,2,4-tricarboxylate. Acetyl-CoA + H2O + 2-Oxoglutarate <=> (R)-2-Hydroxybutane-1,2,4-tricarboxylate + CoA (R00271, EC 2.3.3.14). Catalysed by homocitrate synthase: LYS21 (87909769).
* Acetyl-CoA => (S)-Malate. (S)-Malate + CoA <=> Acetyl-CoA + H2O + Glyoxylate (R00472, EC 2.3.3.9). Catalysed by malate synthase: ACU9 (87906274).
* (S)-Malate <=> Pyruvate. (S)-Malate + NAD+ <=> Pyruvate + CO2 + NADH + H+ (R00214, EC 1.1.1.38). Catalysed by malate dehydrogenase (oxaloacetate-decarboxylating): MAE1 (87904346).
* Pyruvate => Oxaloacetate. ATP + Pyruvate + HCO3- <=> ADP + Orthophosphate + Oxaloacetate (R00344, EC 6.4.1.1). Catalysed by pyruvate carboxylase: PYC1 (87905156).
* Acetyl-CoA => Malonyl-CoA. ATP + Acetyl-CoA + HCO3- <=> ADP + Orthophosphate + Malonyl-CoA (R00742, EC 6.4.1.2). Catalysed by acetyl-CoA carboxylase / biotin carboxylase 1: ACC1 (87913138).
* Acetyl-CoA => alpha-Isopropylmalate. alpha-Isopropylmalate + CoA <=> Acetyl-CoA + 3-Methyl-2-oxobutanoic acid + H2O (R01213, EC 2.3.3.13). Catalysed by 2-isopropylmalate synthase: LEU4 (87906308).
* (R)-Lactate => Pyruvate. (R)-Lactate + 2 Ferricytochrome c <=> Pyruvate + 2 Ferrocytochrome c + 2 H+ (R00197, EC 1.1.2.4). Catalysed by D-lactate dehydrogenase (cytochrome): DLD1_1 (87904470), DLD1_2 (87906333), QC762_502940 (87910626).
* Pyruvate => (R)-Lactate. Pyruvate + (R)-2-Hydroxyglutarate <=> (R)-Lactate + 2-Oxoglutarate (R11593, EC 1.1.99.40). Catalysed by (R)-2-hydroxyglutarate---pyruvate transhydrogenase: DLD2 (87913749).
* Oxaloacetate <=> Phosphoenolpyruvate. ATP + Oxaloacetate <=> ADP + Phosphoenolpyruvate + CO2 (R00341, EC 4.1.1.49). Catalysed by phosphoenolpyruvate carboxykinase (ATP): PCK1 (87909668).
* Phosphoenolpyruvate => Pyruvate. Nucleoside triphosphate + Pyruvate <=> NDP + Phosphoenolpyruvate (R02320, EC 2.7.1.40). Catalysed by pyruvate kinase: PYK1.
* (S)-Malate <=> Fumarate. (S)-Malate <=> Fumarate + H2O (R01082, EC 4.2.1.2). Catalysed by fumarate hydratase, class II: FUM1 (87906275).
* (S)-Lactate => Pyruvate. (S)-Lactate + 2 Ferricytochrome c <=> Pyruvate + 2 Ferrocytochrome c + 2 H+ (R00196, EC 1.1.2.3). Catalysed by L-lactate dehydrogenase (cytochrome): QC762_203390 (87907138), QC762_605800 (87912178).
* (S)-Lactate => Acetate. (S)-Lactate + Oxygen <=> Acetate + CO2 + H2O (R00319, EC 1.13.12.4). Catalysed by lactate 2-monooxygenase: QC762_112590 (87905586).
* (S)-Lactate <=> Pyruvate. (S)-Lactate + NAD+ <=> Pyruvate + NADH + H+ (R00703, EC 1.1.1.27). Catalysed by L-lactate dehydrogenase: QC762_0063300 (87903293), QC762_105390 (87904837).
* Ethanol <=> Acetaldehyde. Ethanol + NADP+ <=> Acetaldehyde + NADPH + H+ (R00746, EC 1.1.1.2). Catalysed by alcohol dehydrogenase (NADP+): QC762_311270 (87909331), QC762_409480 (87910311), QC762_704560 (87913216).
* Acetaldehyde <=> Acetate. Acetaldehyde + NAD+ + H2O <=> Acetate + NADH + H+ (R00710, EC 1.2.1.3). Catalysed by aldehyde dehydrogenase (NAD+): ALD2 (87904091), QC762_404550 (87909820), ALD5 (87912100).
* Ethanol <=> Acetaldehyde. Ethanol + NAD+ <=> Acetaldehyde + NADH + H+ (R00754, EC 1.1.1.1). Catalysed by S-(hydroxymethyl)glutathione dehydrogenase / alcohol dehydrogenase: FDH1_1 (87907016); alcohol dehydrogenase, propanol-preferring: ADH1_1 (87906559), ADH1_2 (87908945).
* (R)-S-Lactoylglutathione => (R)-Lactate. (R)-S-Lactoylglutathione + H2O <=> Glutathione + (R)-Lactate (R01736, EC 3.1.2.6). Catalysed by hydroxyacylglutathione hydrolase: GLO2 (87907156).
* (R)-S-Lactoylglutathione <=> Methylglyoxal. (R)-S-Lactoylglutathione <=> Glutathione + Methylglyoxal (R02530, EC 4.4.1.5). Catalysed by lactoylglutathione lyase: GLO1 (87910306).

This pathway is Pyruvate metabolism - Podospora pseudocomata.
KEGG pathway ppsd00620
Class: Metabolism > Carbohydrate metabolism

Modules complete in this genome:
* Pyruvate oxidation, pyruvate => acetyl-CoA (M00307)
